Hypericibacter-adhaerens (paromita98/RECONSTRUCTION-OF-GENOME-SCALE-METABOLIC-MODEL): avenanthramide biosynthesis
Organism: Hypericibacter adhaerens
7 reactions and 5 genes.

1. L-phenylalanine ammonia-lyase (trans-cinnamate-forming), EC 4.3.1.23, 4.3.1.25
   L-Phenylalanine → NH3 + (E)-Cinnamate  (cytosol)
   KEGG R00697; MetaNetX MNXR106649

2. trans-Cinnamate:CoA ligase (AMP-forming), EC 6.2.1.12
   ATP + CoA + (E)-Cinnamate → PPi + H+ + AMP + Cinnamoyl-CoA  (cytosol)
   Genes: NZ_CP042582_1_5336365_5334329
   KEGG R02255; MetaNetX MNXR107411

3. 4-Coumarate:CoA ligase (AMP-forming), EC 6.2.1.12
   ATP + CoA + 4-Coumarate → PPi + H+ + AMP + 4-Coumaroyl-CoA  (cytosol)
   Genes: NZ_CP042582_1_5336365_5334329
   KEGG R01616; MetaNetX MNXR94998

4. Caffeate:CoA ligase (AMP-forming), EC 6.2.1.12
   ATP + CoA + Caffeate → PPi + H+ + AMP + Caffeoyl-CoA  (cytosol)
   Genes: NZ_CP042582_1_5336365_5334329
   KEGG R01943; MetaNetX MNXR96446

5. Ferulate:CoA ligase (AMP-forming), EC 6.2.1.34
   ATP + CoA + Ferulate → PPi + H+ + AMP + Feruloyl-CoA  (cytosol)
   Genes: NZ_CP042582_1_1697096_1695576 or NZ_CP042582_1_2028288_2026864 or NZ_CP042582_1_4995537_4996955 or NZ_CP042582_1_5336365_5334329 or NZ_CP042582_1_5761591_5760182
   KEGG R02194; MetaNetX MNXR99582

6. Sinapate:CoA ligase (AMP-forming), EC 6.2.1.12
   ATP + CoA + Sinapate → PPi + H+ + AMP + Sinapoyl-CoA  (cytosol)
   Genes: NZ_CP042582_1_5336365_5334329
   KEGG R02221; MetaNetX MNXR107386

7. 4-coumarate:CoA ligase (AMP-forming), EC 6.2.1.12
   ATP + CoA + 5-Hydroxyferulate → PPi + AMP + 5-Hydroxyferuloyl-CoA  (cytosol)
   Genes: NZ_CP042582_1_5336365_5334329
   KEGG R06583; MetaNetX MNXR110369

Genes: NZ_CP042582_1_5336365_5334329, NZ_CP042582_1_1697096_1695576, NZ_CP042582_1_2028288_2026864, NZ_CP042582_1_4995537_4996955, NZ_CP042582_1_5761591_5760182